# Cellular respiration > oxidative phosphorylation > NADH dehydrogenase complex > non-core modules > carbonic anhydrase component (gamma-CA)

Organism: Triticum turgidum
Source: MapMan bin assignment (PLAZA 5.0)

Genes assigned to this bin (6):
TRITD3Av1G102810, TRITD7Av1G031080, TRITD2Bv1G054850, TRITD3Bv1G103040, TRITD7Bv1G001790, TRITD2Av1G040770

Identifier: 2.4.1.4.10
Parent bin: Cellular respiration > oxidative phosphorylation > NADH dehydrogenase complex > non-core modules
